Pathway: Inositol phosphate metabolism - Streptococcus canis
KEGG pathway scai00562
Organism: Streptococcus canis (Prokaryotes > Bacteria > Bacilli > Streptococcus)
Projected from a reference pathway through KEGG orthologs, so not all of it need apply to this organism.
Class: Metabolism > Carbohydrate metabolism

## Reactions
- 1D-myo-Inositol 3-phosphate => myo-Inositol. 1D-myo-Inositol 3-phosphate + H2O <=> myo-Inositol + Orthophosphate (R01187, EC 3.1.3.25). Catalysed by myo-inositol-1(or 4)-monophosphatase: suhB (NCTC12191_01725).
- Inositol 1-phosphate => myo-Inositol. Inositol 1-phosphate + H2O <=> myo-Inositol + Orthophosphate (R01185, EC 3.1.3.25). Catalysed by myo-inositol-1(or 4)-monophosphatase: suhB.
- Glycerone phosphate => D-Glyceraldehyde 3-phosphate. D-Glyceraldehyde 3-phosphate <=> Glycerone phosphate (R01015, EC 5.3.1.1). Catalysed by triosephosphate isomerase (TIM): tpiA (NCTC12191_02002).
- myo-Inositol 4-phosphate => myo-Inositol. myo-Inositol 4-phosphate + H2O <=> myo-Inositol + Orthophosphate (R01186, EC 3.1.3.25). Catalysed by myo-inositol-1(or 4)-monophosphatase: suhB.
- scyllo-Inositol <=> 2,4,6/3,5-Pentahydroxycyclohexanone. scyllo-Inositol + NADP+ <=> 2,4,6/3,5-Pentahydroxycyclohexanone + NADPH + H+ (R09954, EC 1.1.1.-). Catalysed by scyllo-inositol 2-dehydrogenase (NADP+): ydgJ (NCTC12191_00081).
